Pathway: Phosphatidylinositol signaling system - Pyrenophora teres
KEGG pathway pte04070
Organism: Pyrenophora teres (Eukaryotes > Fungi > Ascomycetes > Dothideomycetes)
The steps and any description are KEGG's general ones. This genome's genes are matched to them by orthology.
Class: Environmental Information Processing > Signal transduction

[Reactions]
* 1D-myo-Inositol 3-phosphate => myo-Inositol. 1D-myo-Inositol 3-phosphate + H2O <=> myo-Inositol + Orthophosphate (R01187, EC 3.1.3.25). Catalysed by myo-inositol-1(or 4)-monophosphatase: PTT_10794, PTT_15052, PTT_17952.
* myo-Inositol + CDP-diacylglycerol => 1-Phosphatidyl-D-myo-inositol. CDP-diacylglycerol + myo-Inositol <=> CMP + 1-Phosphatidyl-D-myo-inositol (R01802, EC 2.7.8.11). Catalysed by CDP-diacylglycerol--inositol 3-phosphatidyltransferase: PTT_07462.
* 1-Phosphatidyl-D-myo-inositol => 1,2-Diacyl-sn-glycerol + Inositol 1-phosphate. 1-Phosphatidyl-D-myo-inositol + H2O <=> Inositol 1-phosphate + 1,2-Diacyl-sn-glycerol (R03332, EC 3.1.4.11). Catalysed by phosphatidylinositol phospholipase C, delta: PTT_06836, PTT_08861.
* Inositol 1-phosphate => myo-Inositol. Inositol 1-phosphate + H2O <=> myo-Inositol + Orthophosphate (R01185, EC 3.1.3.25). Catalysed by myo-inositol-1(or 4)-monophosphatase: PTT_10794, PTT_15052, PTT_17952.
* Phosphatidate => CDP-diacylglycerol. CTP + Phosphatidate <=> Diphosphate + CDP-diacylglycerol (R01799, EC 2.7.7.41). Catalysed by phosphatidate cytidylyltransferase: PTT_10924.
* 1-Phosphatidyl-D-myo-inositol => 1-Phosphatidyl-1D-myo-inositol 4-phosphate. ATP + 1-Phosphatidyl-D-myo-inositol <=> ADP + 1-Phosphatidyl-1D-myo-inositol 4-phosphate (R03361, EC 2.7.1.67). Catalysed by phosphatidylinositol 4-kinase A: PTT_17123; phosphatidylinositol 4-kinase type 2: PTT_12048; phosphatidylinositol 4-kinase B: PTT_00461.
* 1-Phosphatidyl-1D-myo-inositol 4-phosphate => 1-Phosphatidyl-D-myo-inositol 4,5-bisphosphate. ATP + 1-Phosphatidyl-1D-myo-inositol 4-phosphate <=> ADP + 1-Phosphatidyl-D-myo-inositol 4,5-bisphosphate (R03469, EC 2.7.1.68). Catalysed by 1-phosphatidylinositol-4-phosphate 5-kinase: PTT_12883.
* 1-Phosphatidyl-D-myo-inositol 4,5-bisphosphate => D-myo-Inositol 1,4,5-trisphosphate + 1,2-Diacyl-sn-glycerol. 1-Phosphatidyl-D-myo-inositol 4,5-bisphosphate + H2O <=> D-myo-Inositol 1,4,5-trisphosphate + 1,2-Diacyl-sn-glycerol (R03435, EC 3.1.4.11). Catalysed by phosphatidylinositol phospholipase C, delta: PTT_06836, PTT_08861.
* myo-Inositol 4-phosphate => myo-Inositol. myo-Inositol 4-phosphate + H2O <=> myo-Inositol + Orthophosphate (R01186, EC 3.1.3.25). Catalysed by myo-inositol-1(or 4)-monophosphatase: PTT_10794, PTT_15052, PTT_17952.
* 1D-myo-Inositol 1,3,4,6-tetrakisphosphate => 1D-myo-Inositol 1,3,4,5,6-pentakisphosphate. ATP + 1D-myo-Inositol 1,3,4,6-tetrakisphosphate <=> ADP + 1D-myo-Inositol 1,3,4,5,6-pentakisphosphate (R03478, EC 2.7.1.140). Catalysed by inositol-polyphosphate multikinase: PTT_17736.
* 1D-myo-Inositol 1,3,4,5,6-pentakisphosphate => Phytic acid. Phytic acid + ADP <=> 1D-myo-Inositol 1,3,4,5,6-pentakisphosphate + ATP (R05202, EC 2.7.1.158). Catalysed by inositol-pentakisphosphate 2-kinase: PTT_20332.
* Phytic acid => 1-Diphosinositol pentakisphosphate. ATP + Phytic acid <=> ADP + 1-Diphosinositol pentakisphosphate (R05799, EC 2.7.4.24). Catalysed by inositol-hexakisphosphate/diphosphoinositol-pentakisphosphate 1-kinase: PTT_16128.
* 1-Diphosinositol pentakisphosphate => 1D-myo-Inositol 1,5-bis(diphosphate) 2,3,4,6-tetrakisphosphate. ATP + 1-Diphosinositol pentakisphosphate <=> ADP + 1D-myo-Inositol 1,5-bis(diphosphate) 2,3,4,6-tetrakisphosphate (R10548, EC 2.7.4.21). Catalysed by inositol-hexakisphosphate 5-kinase: PTT_17158.
* Phytic acid => 5-PP-InsP5. ATP + Phytic acid <=> ADP + 5-PP-InsP5 (R09087, EC 2.7.4.21). Catalysed by inositol-hexakisphosphate 5-kinase: PTT_17158.
* 5-PP-InsP5 => 1D-myo-Inositol 1,5-bis(diphosphate) 2,3,4,6-tetrakisphosphate. ATP + 5-PP-InsP5 <=> ADP + 1D-myo-Inositol 1,5-bis(diphosphate) 2,3,4,6-tetrakisphosphate (R08964, EC 2.7.4.24). Catalysed by inositol-hexakisphosphate/diphosphoinositol-pentakisphosphate 1-kinase: PTT_16128.
* 1D-myo-Inositol 1,3,4,5-tetrakisphosphate => 1D-myo-Inositol 1,3,4,5,6-pentakisphosphate. ATP + 1D-myo-Inositol 1,3,4,5-tetrakisphosphate <=> ADP + 1D-myo-Inositol 1,3,4,5,6-pentakisphosphate (R10953, EC 2.7.1.151). Catalysed by inositol-polyphosphate multikinase: PTT_17736.
* D-myo-Inositol 1,4,5-trisphosphate => 1D-myo-Inositol 1,4,5,6-tetrakisphosphate. ATP + D-myo-Inositol 1,4,5-trisphosphate <=> ADP + 1D-myo-Inositol 1,4,5,6-tetrakisphosphate (R05800, EC 2.7.1.151). Catalysed by inositol-polyphosphate multikinase: PTT_17736.
* 1D-myo-Inositol 1,4,5,6-tetrakisphosphate => 1D-myo-Inositol 1,3,4,5,6-pentakisphosphate. ATP + 1D-myo-Inositol 1,4,5,6-tetrakisphosphate <=> ADP + 1D-myo-Inositol 1,3,4,5,6-pentakisphosphate (R05801, EC 2.7.1.151). Catalysed by inositol-polyphosphate multikinase: PTT_17736.
* 1-Phosphatidyl-D-myo-inositol 4,5-bisphosphate => 1-Phosphatidyl-1D-myo-inositol 4-phosphate. 1-Phosphatidyl-D-myo-inositol 4,5-bisphosphate + H2O <=> 1-Phosphatidyl-1D-myo-inositol 4-phosphate + Orthophosphate (R04404, EC 3.1.3.36). Catalysed by inositol polyphosphate 5-phosphatase INPP5B/F: PTT_13819; synaptojanin: PTT_18151.
* 1-Phosphatidyl-D-myo-inositol => 1-Phosphatidyl-1D-myo-inositol 3-phosphate. ATP + 1-Phosphatidyl-D-myo-inositol <=> ADP + 1-Phosphatidyl-1D-myo-inositol 3-phosphate (R03362, EC 2.7.1.137). Catalysed by phosphatidylinositol 3-kinase: PTT_16627.
* 1-Phosphatidyl-1D-myo-inositol 3-phosphate => 1-Phosphatidyl-1D-myo-inositol 3,5-bisphosphate. ATP + 1-Phosphatidyl-1D-myo-inositol 3-phosphate <=> ADP + 1-Phosphatidyl-1D-myo-inositol 3,5-bisphosphate (R05802, EC 2.7.1.150). Catalysed by 1-phosphatidylinositol-3-phosphate 5-kinase: PTT_11698.
* 1-Phosphatidyl-1D-myo-inositol 3,5-bisphosphate => 1-Phosphatidyl-1D-myo-inositol 5-phosphate. 1-Phosphatidyl-1D-myo-inositol 3,5-bisphosphate + H2O <=> 1-Phosphatidyl-1D-myo-inositol 5-phosphate + Orthophosphate (R10928, EC 3.1.3.95). Catalysed by myotubularin-related protein 6/7/8: PTT_07513.
* Phosphatidylinositol-3,4,5-trisphosphate => 1-Phosphatidyl-1D-myo-inositol 3,4-bisphosphate. Phosphatidylinositol-3,4,5-trisphosphate + H2O <=> 1-Phosphatidyl-1D-myo-inositol 3,4-bisphosphate + Orthophosphate (R09827, EC 3.1.3.36). Catalysed by inositol polyphosphate 5-phosphatase INPP5B/F: PTT_13819; synaptojanin: PTT_18151.
* 1-Phosphatidyl-1D-myo-inositol 4-phosphate => 1,2-Diacyl-sn-glycerol + 1D-myo-Inositol 1,4-bisphosphate. 1-Phosphatidyl-1D-myo-inositol 4-phosphate + H2O <=> 1D-myo-Inositol 1,4-bisphosphate + 1,2-Diacyl-sn-glycerol (R10952, EC 3.1.4.11). Catalysed by phosphatidylinositol phospholipase C, delta: PTT_06836, PTT_08861.
* 1-Phosphatidyl-1D-myo-inositol 4-phosphate => 1-Phosphatidyl-D-myo-inositol. 1-Phosphatidyl-1D-myo-inositol 4-phosphate + H2O <=> 1-Phosphatidyl-D-myo-inositol + Orthophosphate (R11680, EC 3.1.3.-). Catalysed by phosphatidylinositol 4-phosphatase: PTT_18093.
* 1-Phosphatidyl-D-myo-inositol => 1-Phosphatidyl-1D-myo-inositol 5-phosphate. ATP + 1-Phosphatidyl-D-myo-inositol <=> ADP + 1-Phosphatidyl-1D-myo-inositol 5-phosphate (R10951, EC 2.7.1.150). Catalysed by 1-phosphatidylinositol-3-phosphate 5-kinase: PTT_11698.

[Other genes on the map]
* PTT_19793: hypothetical protein [K02183]
* PTT_19155: hypothetical protein [K02677; EC 2.7.11.13]
